# Xrn1
Organism: Mus musculus (translated from human by orthology)
Identifier: A0A087WQ18

Regulation collected from pathway and interaction resources:
1. Ar (Androgen receptor) regulates transcription of Xrn1 [HTRIdb; PMID 20610535]
2. Binding partners, no direction known: Aldoa [HPRD, SPIKE; PMID 15231747]; Ap1g2 [HPRD, SPIKE; PMID 15231747, 16713569]; Cct5 [HPRD, SPIKE; PMID 15231747]; Dpp7 [HPRD, SPIKE; PMID 15231747]; Edc4 [HINT, IntAct; PMID 20584987, 24510189, 35271311]; Heatr1 [HPRD, SPIKE; PMID 15231747]; Hnrnpa1 [HPRD, SPIKE; PMID 15231747]; Ldha [HPRD, SPIKE; PMID 15231747]; Pabpc4 [HPRD, SPIKE; PMID 15231747]; Smarcd2 [HPRD, SPIKE; PMID 15231747]; Stam2 [HPRD, SPIKE; PMID 15231747, 16713569]; Wapl [HPRD, SPIKE; PMID 15231747]; Zfp36 [HINT, HPRD, Lit-BM-17; PMID 21964062, 15231747]